# Lipid metabolism > fatty acid synthesis > plastidial Type II fatty acid synthase (ptFAS) system

Organism: Ostreococcus lucimarinus
Source: MapMan bin assignment (Mercator4 X4, Ensembl Plants 39)

Lipid metabolism > fatty acid synthesis > plastidial Type II fatty acid synthase (ptFAS) system > acyl carrier protein (ptACP) (1):
- OSTLU_26769 (predicted protein)

Lipid metabolism > fatty acid synthesis > plastidial Type II fatty acid synthase (ptFAS) system > ketoacyl-ACP synthase activities (2):
OSTLU_35878, OSTLU_89176

Lipid metabolism > fatty acid synthesis > plastidial Type II fatty acid synthase (ptFAS) system > hydroxyacyl-ACP dehydratase (ptHD) (1):
OSTLU_12372

Lipid metabolism > fatty acid synthesis > plastidial Type II fatty acid synthase (ptFAS) system > ketoacyl-ACP reductase (1):
- OSTLU_12103 (predicted protein)

Lipid metabolism > fatty acid synthesis > plastidial Type II fatty acid synthase (ptFAS) system > enoyl-ACP reductase (1):
- OSTLU_32790 (hypothetical protein)

Identifier: 5.1.5
Parent bin: Lipid metabolism > fatty acid synthesis
Child terms with annotated genes: Lipid metabolism > fatty acid synthesis > plastidial Type II fatty acid synthase (ptFAS) system > acyl carrier protein (ptACP) (1); Lipid metabolism > fatty acid synthesis > plastidial Type II fatty acid synthase (ptFAS) system > ketoacyl-ACP synthase activities (2); Lipid metabolism > fatty acid synthesis > plastidial Type II fatty acid synthase (ptFAS) system > hydroxyacyl-ACP dehydratase (ptHD) (1); Lipid metabolism > fatty acid synthesis > plastidial Type II fatty acid synthase (ptFAS) system > ketoacyl-ACP reductase (1); Lipid metabolism > fatty acid synthesis > plastidial Type II fatty acid synthase (ptFAS) system > enoyl-ACP reductase (1)
